AGORA2 Bradyrhizobium elkanii USDA 76: Others
Organism: Bradyrhizobium elkanii USDA 76
3 reactions and 5 genes.

1. Malonate decarboxylase, EC 4.1.1.89
   Malonate + H+ → Acetate + CO2  (cytosol)
   Genes: unknown genes and g.32186.CDS.8793 and unknown gene
   MetaNetX MNXR8903

2. Tricarballylate oxidase
   Ubiquinone-8 + Tricarballylate → cis-Aconitate + Ubiquinol-8  (cytosol)
   Genes: g.32186.CDS.67 and g.32186.CDS.289
   MetaNetX MNXR80843

3. Peptide-methionine thioredoxin-disulfide S-oxidoreductase
   H2O + Peptide-L-methionine + Oxidized thioredoxin ⇌ Peptide-L-methionine (R)-S-oxide + Reduced thioredoxin  (cytosol)
   Genes: g.32186.CDS.6904 or g.32186.CDS.8661
   MetaNetX MNXR85179